Organism: Kroppenstedtia eburnea. Proteins placed by automatic annotation (unreviewed entries).

Member: tRNA (guanine(46)-N(7))-methyltransferase (EC 2.1.1.33). Genes: trmB (SAMN05421790_108139, A0A1N7NDC3)
  guanosine(46) in tRNA + S-adenosyl-L-methionine = N(7)-methylguanosine(46) in tRNA + S-adenosyl-L-homocysteine [RHEA:42708]

Pathway: N(7)-methylguanine-tRNA biosynthesis (trna modification) in Kroppenstedtia eburnea.
